Organism: Oryza sativa Japonica Group

Receptors in cell-cell communication lists:
Os04g0684300 (Casparian strip membrane protein 1): listed by PlantPhoneDB; from orthologs
Os08g0101900 (Casparian strip membrane protein 2): listed by PlantPhoneDB; from orthologs

Ligand: Os03g0143900